A KEGG organism pathway
Organism: Drosophila serrata (Eukaryotes > Animals > Insects > Diptera)
Genes are placed on KEGG's reference pathway by orthology. The organism may not use every step.

Reactions:
* OPC8-CoA => trans-2-Enoyl-OPC8-CoA. OPC8-CoA + FAD <=> trans-2-Enoyl-OPC8-CoA + FADH2 (R07888, EC 1.3.3.6). Catalysed by acyl-CoA oxidase: Acox57D-p (110176790), 110176791, 110176793, 110181391, 110182542, Acox3 (110185623), 110189455, Acox57D-d (110189558), ACOX1 (110190907).
* OPC6-CoA => trans-2-Enoyl-OPC6-CoA. OPC6-CoA + FAD <=> trans-2-Enoyl-OPC6-CoA + FADH2 (R07892, EC 1.3.3.6). Catalysed by acyl-CoA oxidase: Acox57D-p, 110176791, 110176793, 110181391, 110182542, Acox3, 110189455, Acox57D-d, ACOX1.
* OPC4-CoA => trans-2-Enoyl-OPC4-CoA. OPC4-CoA + FAD <=> trans-2-Enoyl-OPC4-CoA + FADH2 (R07896, EC 1.3.3.6). Catalysed by acyl-CoA oxidase: Acox57D-p, 110176791, 110176793, 110181391, 110182542, Acox3, 110189455, Acox57D-d, ACOX1.
* Phosphatidylcholine => (9Z,12Z,15Z)-Octadecatrienoic acid. Phosphatidylcholine + H2O <=> 1-Acyl-sn-glycero-3-phosphocholine + (9Z,12Z,15Z)-Octadecatrienoic acid (R07859, EC 3.1.1.4). Catalysed by secretory phospholipase A2: GIIIspla2 (110179715), 110183266, 110186852, sPLA2 (110189431), 110189432, GXIVsPLA2 (110190191); calcium-independent phospholipase A2: iPLA2-VIA (110190566).

Name of this pathway: alpha-Linolenic acid metabolism - Drosophila serrata
KEGG pathway dsr00592
Class: Metabolism > Lipid metabolism
